# Lipoic acid metabolism - Streptomyces cathayae
KEGG pathway scay00785
Organism: Streptomyces cathayae (Prokaryotes > Bacteria > Actinomycetota > Streptomyces)
Projected from a reference pathway through KEGG orthologs, so not all of it need apply to this organism.
Only part of this genome's gene assignments is listed here.
Class: Metabolism > Metabolism of cofactors and vitamins

[Pyruvate oxidation, pyruvate => acetyl-CoA (module M00307, complete in this genome)]
(1) Pyruvate + Thiamin diphosphate => 2-(alpha-Hydroxyethyl)thiamine diphosphate. Pyruvate + Thiamin diphosphate <=> 2-(alpha-Hydroxyethyl)thiamine diphosphate + CO2 (R00014, EC 1.2.4.1). Catalysed by pyruvate dehydrogenase E1 component subunit alpha: pdhA (PYS65_32470); pyruvate dehydrogenase E1 component: aceE (PYS65_25400), aceE (PYS65_26510).
(2) 2-(alpha-Hydroxyethyl)thiamine diphosphate + Enzyme N6-(lipoyl)lysine <=> [Dihydrolipoyllysine-residue acetyltransferase] S-acetyldihydrolipoyllysine + Thiamin diphosphate (R03270, EC 1.2.4.1). Catalysed by pyruvate dehydrogenase E1 component subunit alpha: pdhA; pyruvate dehydrogenase E1 component: aceE.
(3) [Dihydrolipoyllysine-residue acetyltransferase] S-acetyldihydrolipoyllysine => Acetyl-CoA + Enzyme N6-(dihydrolipoyl)lysine. Acetyl-CoA + Enzyme N6-(dihydrolipoyl)lysine <=> CoA + [Dihydrolipoyllysine-residue acetyltransferase] S-acetyldihydrolipoyllysine (R02569, EC 2.3.1.12). Catalysed by pyruvate dehydrogenase E2 component (dihydrolipoyllysine-residue acetyltransferase): sucB (PYS65_26535).
* Alternative to steps 1-3: Pyruvate => Acetyl-CoA. Pyruvate + CoA + NAD+ <=> Acetyl-CoA + CO2 + NADH + H+ (R00209, EC 1.2.1.104). Catalysed by pyruvate dehydrogenase E1 component subunit alpha: pdhA; pyruvate dehydrogenase E1 component: aceE; dihydrolipoyl dehydrogenase: lpdA (PYS65_26540); pyruvate dehydrogenase E2 component (dihydrolipoyllysine-residue acetyltransferase): sucB.
(4) Enzyme N6-(dihydrolipoyl)lysine <=> Enzyme N6-(lipoyl)lysine. Enzyme N6-(dihydrolipoyl)lysine + NAD+ <=> Enzyme N6-(lipoyl)lysine + NADH + H+ (R07618, EC 1.8.1.4). Catalysed by dihydrolipoyl dehydrogenase: lpdA.

[Lipoic acid biosynthesis, plants and bacteria, octanoyl-ACP => dihydrolipoyl-E2/H (module M00881, complete in this genome)]
(1) Octanoyl-[acp] => [Lipoyl-carrier protein E2]-N6-octanoyl-L-lysine. Octanoyl-[acp] + Lipoyl-carrier protein E2 <=> [Lipoyl-carrier protein E2]-N6-octanoyl-L-lysine + Acyl-carrier protein (R12427, EC 2.3.1.181). Catalysed by lipoyl(octanoyl) transferase: lipB (PYS65_26465).
(2) [Lipoyl-carrier protein E2]-N6-octanoyl-L-lysine => Enzyme N6-(dihydrolipoyl)lysine. [Lipoyl-carrier protein E2]-N6-octanoyl-L-lysine + [Fe-S] cluster scaffold protein carrying a [4Fe-4S]2+ cluster + 2 S-Adenosyl-L-methionine + 2 Reduced [2Fe-2S] ferredoxin + 8 H+ <=> Enzyme N6-(dihydrolipoyl)lysine + [Fe-S] cluster scaffold protein + 2 Hydrogen sulfide + 4 Fe2+ + 2 L-Methionine + 2 5'-Deoxyadenosine + 2 Oxidized [2Fe-2S] ferredoxin (R12423, EC 2.8.1.8). Catalysed by lipoyl synthase: lipA (PYS65_26460).
(3) From the substrate of step 1: Octanoyl-[acp] => [Glycine cleavage system H]-N6-octanoyl-L-lysine. Octanoyl-[acp] + Glycine cleavage system H <=> [Glycine cleavage system H]-N6-octanoyl-L-lysine + Acyl-carrier protein (R12428, EC 2.3.1.181). Catalysed by lipoyl(octanoyl) transferase: lipB.
(4) [Glycine cleavage system H]-N6-octanoyl-L-lysine => Dihydrolipoylprotein. [Glycine cleavage system H]-N6-octanoyl-L-lysine + [Fe-S] cluster scaffold protein carrying a [4Fe-4S]2+ cluster + 2 S-Adenosyl-L-methionine + 2 Reduced [2Fe-2S] ferredoxin + 8 H+ <=> Dihydrolipoylprotein + [Fe-S] cluster scaffold protein + 2 Hydrogen sulfide + 4 Fe2+ + 2 L-Methionine + 2 5'-Deoxyadenosine + 2 Oxidized [2Fe-2S] ferredoxin (R12424, EC 2.8.1.8). Catalysed by lipoyl synthase: lipA.

[Glycine cleavage system (module M00621, complete in this genome)]
(1) Glycine + Lipoylprotein <=> [Protein]-S8-aminomethyldihydrolipoyllysine + CO2 (R03425, EC 1.4.4.2). Catalysed by glycine cleavage system P protein (glycine dehydrogenase): gcvP (PYS65_30445).
(2) [Protein]-S8-aminomethyldihydrolipoyllysine + Tetrahydrofolate <=> Dihydrolipoylprotein + 5,10-Methylenetetrahydrofolate + Ammonia (R04125, EC 2.1.2.10). Catalysed by glycine cleavage system T protein (aminomethyltransferase): gcvT (PYS65_11025).
(3) Dihydrolipoylprotein <=> Lipoylprotein. Dihydrolipoylprotein + NAD+ <=> Lipoylprotein + NADH + H+ (R03815, EC 1.8.1.4). Catalysed by dihydrolipoyl dehydrogenase: lpdA.
(4) From the substrate of step 2: Glycine + Tetrahydrofolate => Ammonia + 5,10-Methylenetetrahydrofolate. Glycine + Tetrahydrofolate + NAD+ <=> 5,10-Methylenetetrahydrofolate + Ammonia + CO2 + NADH + H+ (R01221, EC 1.4.1.27). Catalysed by glycine cleavage system P protein (glycine dehydrogenase): gcvP; dihydrolipoyl dehydrogenase: lpdA; glycine cleavage system T protein (aminomethyltransferase): gcvT; glycine cleavage system H protein: gcvH (PYS65_11030).

[Further reactions]
* 2-Oxoglutarate + Thiamin diphosphate => 3-Carboxy-1-hydroxypropyl-ThPP. 2-Oxoglutarate + Thiamin diphosphate <=> 3-Carboxy-1-hydroxypropyl-ThPP + CO2 (R00621, EC 1.2.4.2). Catalysed by multifunctional 2-oxoglutarate metabolism enzyme: PYS65_11775.
* 3-Carboxy-1-hydroxypropyl-ThPP + Enzyme N6-(lipoyl)lysine <=> [Dihydrolipoyllysine-residue succinyltransferase] S-succinyldihydrolipoyllysine + Thiamin diphosphate (R03316, EC 1.2.4.2). Catalysed by multifunctional 2-oxoglutarate metabolism enzyme: PYS65_11775.
* Links Thiamin diphosphate + 3-Methyl-2-oxobutanoic acid and 2-Methyl-1-hydroxypropyl-ThPP. 3-Methyl-2-oxobutanoic acid + Thiamin diphosphate <=> 2-Methyl-1-hydroxypropyl-ThPP + CO2 (R07599, EC 1.2.4.4). Catalysed by 2-oxoisovalerate dehydrogenase E1 component subunit alpha: pdhA (PYS65_17795), pdhA (PYS65_17850); 2-oxoisovalerate dehydrogenase E1 component subunit beta: PYS65_17790.
* Links 2-Methyl-1-hydroxypropyl-ThPP + Enzyme N6-(lipoyl)lysine and Thiamin diphosphate + [Dihydrolipoyllysine-residue (2-methylpropanoyl)transferase] S-(2-methylpropanoyl)dihydrolipoyllysine. 2-Methyl-1-hydroxypropyl-ThPP + Enzyme N6-(lipoyl)lysine <=> [Dihydrolipoyllysine-residue (2-methylpropanoyl)transferase] S-(2-methylpropanoyl)dihydrolipoyllysine + Thiamin diphosphate (R07600, EC 1.2.4.4). Catalysed by 2-oxoisovalerate dehydrogenase E1 component subunit alpha: pdhA; 2-oxoisovalerate dehydrogenase E1 component subunit beta: PYS65_17790.
* Links Thiamin diphosphate + 4-Methyl-2-oxopentanoate and 3-Methyl-1-hydroxybutyl-ThPP. 4-Methyl-2-oxopentanoate + Thiamin diphosphate <=> 3-Methyl-1-hydroxybutyl-ThPP + CO2 (R07601, EC 1.2.4.4). Catalysed by 2-oxoisovalerate dehydrogenase E1 component subunit alpha: pdhA; 2-oxoisovalerate dehydrogenase E1 component subunit beta: PYS65_17790.
* Links 3-Methyl-1-hydroxybutyl-ThPP + Enzyme N6-(lipoyl)lysine and Thiamin diphosphate + [Dihydrolipoyllysine-residue (2-methylpropanoyl)transferase] S-(3-methylbutanoyl)dihydrolipoyllysine. 3-Methyl-1-hydroxybutyl-ThPP + Enzyme N6-(lipoyl)lysine <=> [Dihydrolipoyllysine-residue (2-methylpropanoyl)transferase] S-(3-methylbutanoyl)dihydrolipoyllysine + Thiamin diphosphate (R07602, EC 1.2.4.4). Catalysed by 2-oxoisovalerate dehydrogenase E1 component subunit alpha: pdhA; 2-oxoisovalerate dehydrogenase E1 component subunit beta: PYS65_17790.
* Links Thiamin diphosphate + (S)-3-Methyl-2-oxopentanoic acid and 2-Methyl-1-hydroxybutyl-ThPP. (S)-3-Methyl-2-oxopentanoic acid + Thiamin diphosphate <=> 2-Methyl-1-hydroxybutyl-ThPP + CO2 (R07603, EC 1.2.4.4). Catalysed by 2-oxoisovalerate dehydrogenase E1 component subunit alpha: pdhA; 2-oxoisovalerate dehydrogenase E1 component subunit beta: PYS65_17790.
* Links 2-Methyl-1-hydroxybutyl-ThPP + Enzyme N6-(lipoyl)lysine and Thiamin diphosphate + [Dihydrolipoyllysine-residue (2-methylpropanoyl)transferase] S-(2-methylbutanoyl)dihydrolipoyllysine. 2-Methyl-1-hydroxybutyl-ThPP + Enzyme N6-(lipoyl)lysine <=> [Dihydrolipoyllysine-residue (2-methylpropanoyl)transferase] S-(2-methylbutanoyl)dihydrolipoyllysine + Thiamin diphosphate (R07604, EC 1.2.4.4). Catalysed by 2-oxoisovalerate dehydrogenase E1 component subunit alpha: pdhA; 2-oxoisovalerate dehydrogenase E1 component subunit beta: PYS65_17790.
* [Dihydrolipoyllysine-residue succinyltransferase] S-succinyldihydrolipoyllysine => Succinyl-CoA + Enzyme N6-(dihydrolipoyl)lysine. Succinyl-CoA + Enzyme N6-(dihydrolipoyl)lysine <=> CoA + [Dihydrolipoyllysine-residue succinyltransferase] S-succinyldihydrolipoyllysine (R02570, EC 2.3.1.61). Catalysed by multifunctional 2-oxoglutarate metabolism enzyme: PYS65_11775.

[Modules complete in this genome]
* Glycine cleavage system (M00621)
* Pyruvate oxidation, pyruvate => acetyl-CoA (M00307)
* Lipoic acid biosynthesis, plants and bacteria, octanoyl-ACP => dihydrolipoyl-E2/H (M00881)
